Organism: Streptomyces paromomycinus. Proteins placed by automatic annotation (unreviewed entries).

Member: cytochrome-c oxidase (EC 7.1.1.9). Genes: ctaD2 (GKJPGBOP_00674, A0A401VVG1), ctaD1_1 (GKJPGBOP_03790, A0A401W481), ctaD1_2 (GKJPGBOP_05953, A0A401WA22), ctaD1_3 (GKJPGBOP_06165, A0A401WAM9), ctaD1_4 (GKJPGBOP_06635, A0A401WC57)
  4 Fe(II)-[cytochrome c] + O2 + 8 H(+)(in) = 4 Fe(III)-[cytochrome c] + 2 H2O + 4 H(+)(out) [RHEA:11436]

Pathway: oxidative phosphorylation (energy metabolism) in Streptomyces paromomycinus.
